Organism: Arabidopsis thaliana
Source: MapMan bin assignment (Mercator4 X4, Ensembl Plants 39)

Genes assigned to this bin (4):
- LAC2 (laccase 2)
- LAC10 (laccase 10)
- LAC17 (laccase 17)
- LAC16 (laccase 16)

MapMan bin: Cell wall > lignin > monolignol conjugation and polymerization > lignin laccase
Identifier: 21.6.2.2
Parent bin: Cell wall > lignin > monolignol conjugation and polymerization
